Caprolactam degradation - Algicella marina
KEGG pathway amaq00930
Organism: Algicella marina (Prokaryotes > Bacteria > Alphaproteobacteria > Algicella)
Derived from the reference map by orthology, which does not show that the pathway is active here.
Class: Metabolism > Xenobiotics biodegradation and metabolism

Reactions:
  epsilon-Caprolactone => 6-Hydroxyhexanoic acid. epsilon-Caprolactone + H2O <=> 6-Hydroxyhexanoic acid (R03751, EC 3.1.1.17). Catalysed by gluconolactonase: GO499_03515, GO499_14520.
  5-Carboxy-2-pentenoyl-CoA => (3S)-3-Hydroxyadipyl-CoA. 5-Carboxy-2-pentenoyl-CoA + H2O <=> (3S)-3-Hydroxyadipyl-CoA (R06942, EC 4.2.1.17). Catalysed by 3-hydroxyacyl-CoA dehydrogenase / enoyl-CoA hydratase / 3-hydroxybutyryl-CoA epimerase: GO499_10375.
  (3S)-3-Hydroxyadipyl-CoA => 3-Oxoadipyl-CoA. (3S)-3-Hydroxyadipyl-CoA + NAD+ <=> 3-Oxoadipyl-CoA + NADH + H+ (R06941, EC 1.1.1.35). Catalysed by 3-hydroxyacyl-CoA dehydrogenase / enoyl-CoA hydratase / 3-hydroxybutyryl-CoA epimerase: GO499_10375.
  Cyclohexane => Cyclohexanol. Cyclohexane + Oxygen + NADH + H+ <=> Cyclohexanol + NAD+ + H2O (R06945, EC 1.14.15.3). Catalysed by alkane 1-monooxygenase: GO499_17055.
